Pathway: Carotenoid biosynthesis - Nocardiopsis exhalans
KEGG pathway nex00906
Organism: Nocardiopsis exhalans (Prokaryotes > Bacteria > Actinomycetota > Nocardiopsis)
The steps and any description are KEGG's general ones. This genome's genes are matched to them by orthology.
Class: Metabolism > Metabolism of terpenoids and polyketides

Lycopene biosynthesis, geranylgeranyl-PP => lycopene (module M00097, complete in this genome):
(1) Geranylgeranyl diphosphate => Prephytoene diphosphate. 2 Geranylgeranyl diphosphate <=> Diphosphate + Prephytoene diphosphate (R02065, EC 2.5.1.32). Catalysed by 15-cis-phytoene synthase: NE857_27020.
(2) Prephytoene diphosphate => 15-cis-Phytoene. Prephytoene diphosphate <=> Diphosphate + 15-cis-Phytoene (R04218, EC 2.5.1.32). Catalysed by 15-cis-phytoene synthase: NE857_27020.
(3) 15-cis-Phytoene => 15,9'-dicis-Phytofluene. Reaction R09653. No gene is listed for this step.
(4) 15,9'-dicis-Phytofluene => 9,15,9'-tricis-zeta-Carotene. Reaction R09654. No gene is listed for this step.
(5) 9,15,9'-tricis-zeta-Carotene => 9,9'-dicis-zeta-Carotene. Reaction R09655. No gene is listed for this step.
(6) 9,9'-dicis-zeta-Carotene => 7,9,9'-tricis-Neurosporene. Reaction R09656. No gene is listed for this step.
(7) 7,9,9'-tricis-Neurosporene => 7,9,7',9'-tetracis-Lycopene. Reaction R09658. No gene is listed for this step.
(8) 7,9,7',9'-tetracis-Lycopene => Lycopene. Reaction R07512. No gene is listed for this step.
(9) From the product of step 2: 15-cis-Phytoene => all-trans-Phytofluene. 15-cis-Phytoene + Acceptor <=> all-trans-Phytofluene + Reduced acceptor (R09692, EC 1.3.99.28, 1.3.99.29, 1.3.99.31). Catalysed by phytoene desaturase: crtI (NE857_27025).
(10) all-trans-Phytofluene => all-trans-zeta-Carotene. all-trans-Phytofluene + Acceptor <=> all-trans-zeta-Carotene + Reduced acceptor (R04787, EC 1.3.99.28, 1.3.99.29, 1.3.99.31). Catalysed by phytoene desaturase: crtI.
(11) all-trans-zeta-Carotene => all-trans-Neurosporene. all-trans-zeta-Carotene + Reduced acceptor + Oxygen <=> all-trans-Neurosporene + 2 H2O + Acceptor (R04798, EC 1.3.99.26, 1.3.99.28, 1.3.99.31). Catalysed by phytoene desaturase: crtI.
(12) all-trans-Neurosporene => Lycopene. all-trans-Neurosporene + Reduced acceptor + Oxygen <=> Lycopene + Acceptor + 2 H2O (R04800, EC 1.3.99.26, 1.3.99.31). Catalysed by phytoene desaturase: crtI.

Zeaxanthin biosynthesis, lycopene => beta-carotene => zeaxanthin (module M01045, partly present):
(1) Lycopene <=> gamma-Carotene (R05341, EC 5.5.1.19). Catalysed by lycopene beta-cyclase: NE857_27000.
(2) gamma-Carotene <=> beta-Carotene (R03824, EC 5.5.1.19). Catalysed by lycopene beta-cyclase: NE857_27000.
(3) beta-Carotene => beta-Cryptoxanthin. Reaction R07558. No gene is listed for this step.
(4) beta-Cryptoxanthin => Zeaxanthin. Reaction R07559. No gene is listed for this step.

Further reactions:
  delta-Carotene <=> alpha-Carotene (R06962, EC 5.5.1.19). Catalysed by lycopene beta-cyclase: NE857_27000.
  Prephytoene diphosphate => 15-cis-Phytoene. Prephytoene diphosphate <=> all-trans-Phytoene + Diphosphate (R07270, EC 2.5.1.32). Catalysed by 15-cis-phytoene synthase: NE857_27020.
  all-trans-Neurosporene <=> beta-Zeacarotene (R04801, EC 5.5.1.19). Catalysed by lycopene beta-cyclase: NE857_27000.
  beta-Zeacarotene <=> 7,8-Dihydro-beta-carotene (R07856, EC 5.5.1.19). Catalysed by lycopene beta-cyclase: NE857_27000.
  gamma-Carotene => Chlorobactene. gamma-Carotene + 2 Acceptor <=> Chlorobactene + 2 Reduced acceptor (R07541, EC 1.3.99.39). Catalysed by carotenoid phi-ring synthase / carotenoid chi-ring synthase: NE857_27010.
  beta-Carotene => beta-Isorenieratene. beta-Carotene + 2 Acceptor <=> beta-Isorenieratene + 2 Reduced acceptor (R07857, EC 1.3.99.39). Catalysed by carotenoid phi-ring synthase / carotenoid chi-ring synthase: NE857_27010.
  beta-Isorenieratene => Isorenieratene. beta-Isorenieratene + 2 Acceptor <=> Isorenieratene + 2 Reduced acceptor (R07858, EC 1.3.99.39). Catalysed by carotenoid phi-ring synthase / carotenoid chi-ring synthase: NE857_27010.

Modules complete in this genome:
  Lycopene biosynthesis, geranylgeranyl-PP => lycopene (M00097)
